Ethanolamine degradation in Acetobacter okinawensis

Class: Amine and polyamine degradation. Proteins placed by automatic annotation (unreviewed entries).

Member: ethanolamine ammonia-lyase (EC 4.3.1.7). Genes: eutC (HK26_01095, A0A252BUX8), eutB (HK26_01090, A0A252BUZ5)
  ethanolamine = acetaldehyde + NH4(+) [RHEA:15313]
